Organism: Caballeronia arationis. Proteins placed by automatic annotation (unreviewed entries).

Sub-pathway: UDP from UMP (UMPK route)
Step 1 of 1: UMP kinase (EC 2.7.4.22). Genes: pyrH (SAMN05446927_5192, A0A7Z7N4E5)
  UMP + ATP = UDP + ADP [RHEA:24400]

Sub-pathway: CTP from UDP
Step 2 of 2: CTP synthase (glutamine hydrolyzing) (EC 6.3.4.2). Genes: SAMN05446927_0025 (A0A7Z7I1T0)
  UTP + L-glutamine + ATP + H2O = CTP + L-glutamate + ADP + phosphate + 2 H(+) [RHEA:26426]
Step 2 of 2: CTP synthase (glutamine hydrolyzing) (EC 6.3.4.2). Genes: pyrG (SAMN05446927_5319, A0A7Z7N4P2)
  UTP + L-glutamine + ATP + H2O = CTP + L-glutamate + ADP + phosphate + 2 H(+) [RHEA:26426]
  UTP + NH4(+) + ATP = CTP + ADP + phosphate + 2 H(+) [RHEA:16597]
  L-glutamine + H2O = L-glutamate + NH4(+) [RHEA:15889]

Pathway: CTP biosynthesis via de novo pathway (pyrimidine metabolism) in Caballeronia arationis.
